# RNA biosynthesis > RNA polymerase II-dependent transcription > transcription co-activation > SAGA complex > SPT recruitment module > component HAF/TAF1

Organism: Prasinoderma coloniale
Source: MapMan bin assignment (PLAZA 5.0)

Genes assigned to this bin (1):
- PRCOL_00000485

Identifier: 15.3.4.3.3.4
Parent bin: RNA biosynthesis > RNA polymerase II-dependent transcription > transcription co-activation > SAGA complex > SPT recruitment module
